One subsystem of EMBL GEMs Tersicoccus phoenicis DSM 30849, a genome-scale metabolic model of Tersicoccus phoenicis DSM 30849: 90 reactions and 77 genes.
The model file names no subsystems; reactions are grouped by the subsystem or pathway that their identifiers have in BiGG, VMH, KEGG or MetaCyc, so a group may be only a fragment of its pathway.

reaction | equation | compartment | EC | gene rule | PMID
4-aminobenzoate synthase | 4-amino-4-deoxychorismate -> 4-Aminobenzoate + H+ + Pyruvate | cytosol | 4.1.3.38 | WP_076701704.1 | -
Dihydropteroate synthase | 4-Aminobenzoate + 6-hydroxymethyl-dihydropterin pyrophosphate -> Dihydropteroate + Diphosphate | cytosol | 2.5.1.15 | WP_076703160.1 | -
Dihydrofolate synthase | ATP + Dihydropteroate + L-Glutamate -> ADP + 7,8-Dihydrofolate + H+ + Phosphate | cytosol | 6.3.2.17 | WP_083956136.1 | -
Dihydrofolate reductase | 7,8-Dihydrofolate + H+ + Nicotinamide adenine dinucleotide phosphate - reduced <-> Nicotinamide adenine dinucleotide phosphate + 5,6,7,8-Tetrahydrofolate | cytosol | 1.5.1.3 | WP_076700879.1 | -
1-deoxy-D-xylulose 5-phosphate synthase | Glyceraldehyde 3-phosphate + H+ + Pyruvate -> CO2 + 1-deoxy-D-xylulose 5-phosphate | cytosol | 2.2.1.7 | WP_076700261.1 | -
1-deoxy-D-xylulose reductoisomerase | 1-deoxy-D-xylulose 5-phosphate + H+ + Nicotinamide adenine dinucleotide phosphate - reduced -> 2-C-methyl-D-erythritol 4-phosphate + Nicotinamide adenine dinucleotide phosphate | cytosol | 1.1.1.267 | WP_076704386.1 | -
2-C-methyl-D-erythritol 4-phosphate cytidylyltransferase | 2-C-methyl-D-erythritol 4-phosphate + CTP + H+ -> 4-(cytidine 5'-diphospho)-2-C-methyl-D-erythritol + Diphosphate | cytosol | 2.7.7.60 | WP_083956356.1 | -
4-(cytidine 5'-diphospho)-2-C-methyl-D-erythritol kinase | 4-(cytidine 5'-diphospho)-2-C-methyl-D-erythritol + ATP -> 2-phospho-4-(cytidine 5'-diphospho)-2-C-methyl-D-erythritol + ADP + H+ | cytosol | 2.7.1.148 | WP_076704557.1 | -
2-C-methyl-D-erythritol 2,4-cyclodiphosphate synthase | 2-phospho-4-(cytidine 5'-diphospho)-2-C-methyl-D-erythritol -> 2-C-methyl-D-erythritol 2,4-cyclodiphosphate + CMP | cytosol | 4.6.1.12 | WP_076704704.1 | -
2C-methyl-D-erythritol 2,4 cyclodiphosphate dehydratase | 2-C-methyl-D-erythritol 2,4-cyclodiphosphate + Nicotinamide adenine dinucleotide - reduced -> 1-hydroxy-2-methyl-2-(E)-butenyl 4-diphosphate + H2O + Nicotinamide adenine dinucleotide | cytosol | - | WP_076704307.1 | -
1-hydroxy-2-methyl-2-(E)-butenyl 4-diphosphate reductase (dmpp) | H+ + 1-hydroxy-2-methyl-2-(E)-butenyl 4-diphosphate + Nicotinamide adenine dinucleotide - reduced -> Dimethylallyl diphosphate + H2O + Nicotinamide adenine dinucleotide | cytosol | 1.17.1.2 | WP_076702646.1 or WP_076705704.1 | -
Dimethylallyltranstransferase | Dimethylallyl diphosphate + Isopentenyl diphosphate -> Geranyl diphosphate + Diphosphate | cytosol | 2.5.1.1 | WP_076700898.1 or WP_083956056.1 | -
Geranyltranstransferase | Geranyl diphosphate + Isopentenyl diphosphate -> Farnesyl diphosphate + Diphosphate | cytosol | 2.5.1.10 | WP_076700898.1 or WP_076703239.1 or WP_076704508.1 | -
Octaprenyl pyrophosphate synthase | Farnesyl diphosphate + 5 Isopentenyl diphosphate -> All-trans-Octaprenyl diphosphate + 5 Diphosphate | cytosol | 2.5.1.90 | WP_076700898.1 or WP_076704105.1 | -
1,4-dihydroxy-2-naphthoate octaprenyltransferase | 1,4-Dihydroxy-2-naphthoate + All-trans-Octaprenyl diphosphate -> 2-Demethylmenaquinone 8 + CO2 + H+ + Diphosphate | cytosol | - | WP_076702598.1 | -
S-adenosylmethione:2-demethylmenaquinone methyltransferase | 2-Demethylmenaquinone 8 + S-Adenosyl-L-methionine -> S-Adenosyl-L-homocysteine + H+ + Menaquinone 8 | cytosol | - | WP_076705575.1 | -
Isopentenyl-diphosphate D-isomerase | Isopentenyl diphosphate <-> Dimethylallyl diphosphate | cytosol | 5.3.3.2 | WP_076703121.1 | -
1-hydroxy-2-methyl-2-(E)-butenyl 4-diphosphate reductase (ipdp) | H+ + 1-hydroxy-2-methyl-2-(E)-butenyl 4-diphosphate + Nicotinamide adenine dinucleotide - reduced -> H2O + Isopentenyl diphosphate + Nicotinamide adenine dinucleotide | cytosol | 1.17.1.2 | WP_076702646.1 or WP_076705704.1 | -
Pyridoxine 5'-phosphate synthase | 1-deoxy-D-xylulose 5-phosphate + Nicotinamide adenine dinucleotide + O-Phospho-4-hydroxy-L-threonine -> CO2 + H+ + 2 H2O + Nicotinamide adenine dinucleotide - reduced + Pyridoxine 5'-phosphate + Phosphate | cytosol | - | - | -
Pyridoxine 5'-phosphate oxidase | O2 + Pyridoxine 5'-phosphate -> Hydrogen peroxide + Pyridoxal 5'-phosphate | cytosol | 1.4.3.5 | WP_083956229.1 | -
D-alanine transaminase | D-Alanine + Pyridoxal 5'-phosphate -> Pyridoxamine 5'-phosphate + Pyruvate | cytosol | - | - | -
Pyridoxamine 5'-phosphate oxidase | H2O + O2 + Pyridoxamine 5'-phosphate -> Hydrogen peroxide + Ammonium + Pyridoxal 5'-phosphate | cytosol | 1.4.3.5 | WP_083956229.1 | -
Pyridoxal 5-phosphate phosphatase | H2O + Pyridoxal 5'-phosphate -> Phosphate + Pyridoxal | cytosol | 3.1.3.74 | WP_076703644.1 or WP_083956066.1 | -
Pyridoxal kinase | ATP + Pyridoxal -> ADP + H+ + Pyridoxal 5'-phosphate | cytosol | 2.7.1.35 | - | -
Pyridoxine 5-phosphate phosphatase | H2O + Pyridoxine 5'-phosphate -> Phosphate + Pyridoxine | cytosol | 3.1.3.74 | WP_076703644.1 or WP_083956066.1 | -
S-adenosylmethione:2-demthylmenaquinole methyltransferase (menaquinone 8) | 2-Demethylmenaquinol 8 + S-Adenosyl-L-methionine -> S-Adenosyl-L-homocysteine + H+ + Menaquinol 8 | cytosol | 2.1.1.163 | WP_076704254.1 | -
Chorismate pyruvate lyase | Chorismate -> 4-Hydroxybenzoate + Pyruvate | cytosol | 4.1.3.40 | - | -
3,4-Dihydroxy-2-butanone-4-phosphate synthase | D-Ribulose 5-phosphate -> 3,4-dihydroxy-2-butanone 4-phosphate + Formate + H+ | cytosol | 4.1.99.12 | - | -
Riboflavin synthase | 4-(1-D-Ribitylamino)-5-aminouracil + 3,4-dihydroxy-2-butanone 4-phosphate -> 6,7-Dimethyl-8-(1-D-ribityl)lumazine + 2 H2O + Phosphate | cytosol | 2.5.1.78 | WP_076700595.1 and WP_076700601.1 | -
Riboflavin synthase | 2 6,7-Dimethyl-8-(1-D-ribityl)lumazine -> 4-(1-D-Ribitylamino)-5-aminouracil + Riboflavin | cytosol | 2.5.1.9 | WP_076700595.1 and WP_076700601.1 | -
Riboflavin kinase | ATP + Riboflavin -> ADP + FMN + H+ | cytosol | 2.7.1.26 | WP_076704277.1 | -
FMN adenylyltransferase | ATP + FMN + H+ -> Flavin adenine dinucleotide oxidized + Diphosphate | cytosol | 2.7.7.2 | WP_076704277.1 | -
FMN reductase | FMN + H+ + Nicotinamide adenine dinucleotide - reduced -> Reduced FMN + Nicotinamide adenine dinucleotide | cytosol | 1.5.1.42 | WP_076701556.1 or WP_076703538.1 | -
FMN reductase | FMN + H+ + Nicotinamide adenine dinucleotide phosphate - reduced -> Reduced FMN + Nicotinamide adenine dinucleotide phosphate | cytosol | 1.5.1.39 | WP_076701556.1 | -
Erythrose 4-phosphate dehydrogenase | D-Erythrose 4-phosphate + H2O + Nicotinamide adenine dinucleotide <-> 4-Phospho-D-erythronate + 2 H+ + Nicotinamide adenine dinucleotide - reduced | cytosol | 1.2.1.72 | - | -
Erythronate 4-phosphate (4per) dehydrogenase | 4-Phospho-D-erythronate + Nicotinamide adenine dinucleotide <-> H+ + Nicotinamide adenine dinucleotide - reduced + 2-Oxo-3-hydroxy-4-phosphobutanoate | cytosol | 1.1.1.290 | - | -
O-Phospho-4-hydroxy-L-threonine:2-oxoglutarate aminotransferase | L-Glutamate + 2-Oxo-3-hydroxy-4-phosphobutanoate <-> 2-Oxoglutarate + O-Phospho-4-hydroxy-L-threonine | cytosol | 2.6.1.52 | WP_076703923.1 | -
2-oxoglutarate decarboxylase | 2-Oxoglutarate + H+ + Thiamine diphosphate -> CO2 + Succinate semialdehyde-thiamin diphosphate anion | cytosol | 4.1.1.71 | WP_076700749.1 | -
2-succinyl-6-hydroxy-2,4-cyclohexadiene 1-carboxylate synthase | Isochorismate + Succinate semialdehyde-thiamin diphosphate anion -> 2-Succinyl-6-hydroxy-2,4-cyclohexadiene-1-carboxylate + Pyruvate + Thiamine diphosphate | cytosol | - | WP_076700749.1 | -
O-succinylbenzoate-CoA synthase | 2-Succinyl-6-hydroxy-2,4-cyclohexadiene-1-carboxylate -> H2O + O-Succinylbenzoate | cytosol | 4.2.1.113 | WP_083955886.1 | -
O-succinylbenzoate-CoA ligase | ATP + Coenzyme A + O-Succinylbenzoate -> AMP + Diphosphate + O-Succinylbenzoyl-CoA | cytosol | 6.2.1.26 | WP_083956016.1 | -
Naphthoate synthase | O-Succinylbenzoyl-CoA -> Coenzyme A + 1,4-Dihydroxy-2-naphthoate | cytosol | 4.1.3.36 | WP_076702601.1 | -
4-Hydroxy-L-threonine synthase | H2O + O-Phospho-4-hydroxy-L-threonine -> 4-Hydroxy-L-threonine + Phosphate | cytosol | 4.2.3.1 | WP_076704196.1 | -
4-Hydroxy-L-threonine kinase | 4-Hydroxy-L-threonine + ATP -> ADP + H+ + O-Phospho-4-hydroxy-L-threonine | cytosol | 2.7.1 | - | -
FAD reductase | Flavin adenine dinucleotide oxidized + H+ + Nicotinamide adenine dinucleotide - reduced -> Flavin adenine dinucleotide reduced + Nicotinamide adenine dinucleotide | cytosol | 1.5.1.45 | WP_076703811.1 | -
Glutathione oxidoreductase | Oxidized glutathione + H+ + Nicotinamide adenine dinucleotide phosphate - reduced <-> 2 Reduced glutathione + Nicotinamide adenine dinucleotide phosphate | cytosol | 1.8.1.7 | WP_076704091.1 | -
GTP cyclohydrolase I | GTP + H2O -> 2-Amino-4-hydroxy-6-(erythro-1,2,3-trihydroxypropyl)dihydropteridine triphosphate + Formate + H+ | cytosol | 3.5.4.16 | WP_083956059.1 | -
Dihydroneopterin triphosphate pyrophosphatase | 2-Amino-4-hydroxy-6-(erythro-1,2,3-trihydroxypropyl)dihydropteridine triphosphate + H2O -> Dihydroneopterin monophosphate + H+ + Diphosphate | cytosol | 3.6.1.67 | WP_076705225.1 or WP_083955888.1 or WP_083956305.1 | -
Dihydroneopterin monophosphate dephosphorylase | Dihydroneopterin monophosphate + H2O -> Dihydroneopterin + Phosphate | cytosol | 3.6.1.- | WP_076703283.1 or WP_076703670.1 or WP_076705225.1 or WP_083955888.1 | -
Dihydroneopterin aldolase reversible | Dihydroneopterin <-> 6-hydroxymethyl dihydropterin + Glycolaldehyde | cytosol | 4.1.2.25 | WP_076703249.1 | -
6-hydroxymethyl-dihydropterin pyrophosphokinase | 6-hydroxymethyl dihydropterin + ATP -> 6-hydroxymethyl-dihydropterin pyrophosphate + AMP + H+ | cytosol | 2.7.6.3 | WP_076703162.1 | -
GTP cyclohydrolase II (25drapp) | GTP + 3 H2O -> 2,5-Diamino-6-(ribosylamino)-4-(3H)-pyrimidinone 5'-phosphate + Formate + 2 H+ + Diphosphate | cytosol | 3.5.4.25 | - | -
Diaminohydroxyphosphoribosylaminopryrimidine deaminase (25drapp) | 2,5-Diamino-6-(ribosylamino)-4-(3H)-pyrimidinone 5'-phosphate + H+ + H2O -> 5-Amino-6-(5'-phosphoribosylamino)uracil + Ammonium | cytosol | 3.5.4.26 | WP_083955874.1 | -
5-amino-6-(5-phosphoribosylamino)uracil reductase | 5-Amino-6-(5'-phosphoribosylamino)uracil + H+ + Nicotinamide adenine dinucleotide phosphate - reduced -> 5-Amino-6-(5'-phosphoribitylamino)uracil + Nicotinamide adenine dinucleotide phosphate | cytosol | 1.1.1.193 | - | -
Pyrimidine phosphatase | 5-Amino-6-(5'-phosphoribitylamino)uracil + H2O -> 4-(1-D-Ribitylamino)-5-aminouracil + Phosphate | cytosol | 3.1.3.- | - | -
GTP diphosphokinase | ATP + GTP -> AMP + Guanosine 3'-diphosphate 5'-triphosphate + H+ | cytosol | 2.7.6.5 | WP_083956124.1 or WP_083956178.1 | -
Guanosine 3'-diphosphate 5'-triphosphate 3'-diphosphatase | Guanosine 3'-diphosphate 5'-triphosphate + H2O -> GTP + Diphosphate | cytosol | 3.1.7.2 | WP_076704467.1 | -
Guanosine-5'-triphosphate,3'-diphosphate diphosphatase | Guanosine 3'-diphosphate 5'-triphosphate + H2O -> H+ + Phosphate + Guanosine 3',5'-bis(diphosphate) | cytosol | 3.6.1.40 | WP_083956290.1 | -
Guanosine-3',5'-bis(diphosphate) 3'-diphosphatase | H2O + Guanosine 3',5'-bis(diphosphate) -> GDP + Diphosphate | cytosol | 3.1.7.2 | WP_076704467.1 | -
Hydroxyethylthiazole kinase | 4-Methyl-5-(2-hydroxyethyl)-thiazole + ATP -> 4-Methyl-5-(2-phosphoethyl)-thiazole + ADP + H+ | cytosol | 2.7.1.50 | WP_076703811.1 | -
Thiamine-phosphate diphosphorylase | 2-Methyl-4-amino-5-hydroxymethylpyrimidine diphosphate + 4-Methyl-5-(2-phosphoethyl)-thiazole + H+ -> Diphosphate + Thiamin monophosphate | cytosol | 2.5.1.3 | WP_076703812.1 | -
Thiamine-phosphate kinase | ATP + Thiamin monophosphate -> ADP + Thiamine diphosphate | cytosol | 2.7.4.16 | WP_083955923.1 | -
Hydroxymethylpyrimidine kinase (ATP) | 4-Amino-5-hydroxymethyl-2-methylpyrimidine + ATP -> 4-Amino-2-methyl-5-phosphomethylpyrimidine + ADP + H+ | cytosol | 2.7.1.49 | WP_076704816.1 or WP_083956129.1 | -
Phosphomethylpyrimidine kinase | 4-Amino-2-methyl-5-phosphomethylpyrimidine + ATP -> 2-Methyl-4-amino-5-hydroxymethylpyrimidine diphosphate + ADP | cytosol | 2.7.4.7 | WP_076704816.1 or WP_083956129.1 | -
2-Methyl-4-amino-5-hydroxymethylpyrimidine diphosphatase | 2-Methyl-4-amino-5-hydroxymethylpyrimidine diphosphate + H2O -> 4-Amino-2-methyl-5-phosphomethylpyrimidine + H+ + Phosphate | cytosol | - | WP_076703644.1 | -
Isochorismate synthase | Chorismate <-> Isochorismate | cytosol | 5.4.4.2 | WP_083955881.1 | -
3-methyl-2-oxobutanoate hydroxymethyltransferase | 3-Methyl-2-oxobutanoate + H2O + 5,10-Methylenetetrahydrofolate -> 2-Dehydropantoate + 5,6,7,8-Tetrahydrofolate | cytosol | 2.1.2.11 | - | -
2-dehydropantoate 2-reductase | 2-Dehydropantoate + H+ + Nicotinamide adenine dinucleotide phosphate - reduced -> Nicotinamide adenine dinucleotide phosphate + (R)-Pantoate | cytosol | 1.1.1.169 | WP_076701169.1 | -
Pantothenate synthase | Beta-Alanine + ATP + (R)-Pantoate -> AMP + H+ + (R)-Pantothenate + Diphosphate | cytosol | 6.3.2.1 | WP_083956455.1 | -
Pantothenate kinase | ATP + (R)-Pantothenate -> D-4'-Phosphopantothenate + ADP + H+ | cytosol | 2.7.1.33 | WP_083956534.1 | -
Phosphopantothenate-cysteine ligase | D-4'-Phosphopantothenate + CTP + L-Cysteine -> N-((R)-4-Phosphopantothenoyl)-L-cysteine + CMP + H+ + Diphosphate | cytosol | 6.3.2.5 | WP_076703054.1 | -
Phosphopantothenoylcysteine decarboxylase | N-((R)-4-Phosphopantothenoyl)-L-cysteine + H+ -> CO2 + Pantetheine 4'-phosphate | cytosol | 4.1.1.36 | WP_076703054.1 | -
Pantetheine-phosphate adenylyltransferase | ATP + H+ + Pantetheine 4'-phosphate -> Dephospho-CoA + Diphosphate | cytosol | 2.7.7.3 | WP_076701238.1 | -
Dephospho-CoA kinase | ATP + Dephospho-CoA -> ADP + Coenzyme A + H+ | cytosol | 2.7.1.24 | WP_083956017.1 | -
NAD diphosphatase | H2O + Nicotinamide adenine dinucleotide -> AMP + 2 H+ + NMN | cytosol | 3.6.1.9 | WP_076702247.1 or WP_083956338.1 | -
Nicotinamide-nucleotide adenylyltransferase | ATP + H+ + NMN -> Nicotinamide adenine dinucleotide + Diphosphate | cytosol | 2.7.7.18 | - | -
NMN nucleosidase | H2O + NMN -> H+ + Nicotinamide + Alpha-D-Ribose 5-phosphate | cytosol | 3.2.2.14 | - | -
Nicotinamidase | H2O + Nicotinamide -> Nicotinate + Ammonium | cytosol | 3.5.1.19 | WP_083955910.1 | -
NAD kinase | ATP + Nicotinamide adenine dinucleotide -> ADP + H+ + Nicotinamide adenine dinucleotide phosphate | cytosol | 2.7.1.23 | WP_076705082.1 | -
Ribosylnicotinamide kinase | ATP + N Ribosylnicotinamide C11H15N2O5 -> ADP + H+ + NMN | cytosol | 2.7.1.22 | WP_076703407.1 | -
Coproporphyrinogen oxidase (O2 required) | Coproporphyrinogen III + 2 H+ + O2 -> 2 CO2 + 2 H2O + Protoporphyrinogen IX | cytosol | 1.3.3.3 | WP_076703025.1 | -
Protoporphyrinogen oxidase (aerobic) | 1.5 O2 + Protoporphyrinogen IX -> 3 H2O + Protoporphyrin | cytosol | 1.3.3.4 | WP_076701042.1 or WP_076704345.1 | -
Ferrochelatase | Fe2+ + Protoporphyrin -> 2 H+ + Protoheme | cytosol | 4.99.1.1 | WP_076700994.1 | -
Glutamate-1-semialdehyde aminotransferase | L-Glutamate 1-semialdehyde <-> 5-Amino-4-oxopentanoate | cytosol | 5.4.3.8 | WP_076701002.1 | -
Porphobilinogen synthase | 2 5-Amino-4-oxopentanoate -> H+ + 2 H2O + Porphobilinogen | cytosol | 4.2.1.24 | WP_076701045.1 | -
Hydroxymethylbilane synthase | H2O + 4 Porphobilinogen -> Hydroxymethylbilane + 4 Ammonium | cytosol | 4.3.1.8 | WP_083955909.1 | -
Uroporphyrinogen-III synthase | Hydroxymethylbilane -> H2O + Uroporphyrinogen III | cytosol | 4.2.1.75 | WP_076700999.1 | -
Uroporphyrinogen decarboxylase (uroporphyrinogen III) | 4 H+ + Uroporphyrinogen III -> 4 CO2 + Coproporphyrinogen III | cytosol | 4.1.1.37 | WP_076700987.1 | -
Glutamyl-tRNA reductase | L-Glutamyl-tRNA(Glu) + H+ + Nicotinamide adenine dinucleotide phosphate - reduced -> L-Glutamate 1-semialdehyde + Nicotinamide adenine dinucleotide phosphate + TRNA (Glu) | cytosol | 1.2.1.70 | WP_083955904.1 | -
Glutamyl-tRNA synthetase | ATP + L-Glutamate + TRNA (Glu) -> AMP + L-Glutamyl-tRNA(Glu) + Diphosphate | cytosol | 6.1.1.24 | WP_076700766.1 | -

Genes: WP_076703644.1, WP_076704196.1, WP_076701704.1, WP_076704254.1, WP_076705575.1, WP_076704557.1, WP_076703025.1, WP_076700879.1, WP_083956136.1, WP_076702598.1, WP_076703249.1, WP_083955874.1, WP_076703160.1, WP_076700898.1, WP_083956056.1, WP_076702646.1, WP_076705704.1, WP_076703283.1, WP_076703670.1, WP_076705225.1, WP_083955888.1, WP_083956305.1, WP_083956017.1, WP_076701169.1, WP_076704386.1, WP_076700261.1, WP_076703811.1, WP_076700994.1, WP_076704277.1, WP_076701556.1, WP_076703538.1, WP_076701002.1, WP_076704467.1, WP_083955904.1, WP_076700766.1, WP_076703239.1, WP_076704508.1, WP_076704091.1, WP_083956059.1, WP_083956290.1, WP_083956124.1, WP_083956178.1, WP_083955909.1, WP_076704816.1, WP_083956129.1, WP_076703162.1, WP_083955881.1, WP_076703121.1, WP_076704307.1, WP_076704704.1, WP_083956356.1, WP_076702247.1, WP_083956338.1, WP_076705082.1, WP_083955910.1, WP_076702601.1, WP_076704105.1, WP_076703923.1, WP_076700749.1, WP_083956455.1, WP_083956229.1, WP_083956066.1, WP_083956534.1, WP_076701045.1, WP_076703054.1, WP_076701042.1, WP_076704345.1, WP_076701238.1, WP_076700595.1, WP_076700601.1, WP_076703407.1, WP_083956016.1, WP_083955886.1, WP_083955923.1, WP_076703812.1, WP_076700999.1, WP_076700987.1

Subsystem: Cofactor and Prosthetic Group Biosynthesis